Pathway: Protein export - Trichophyton verrucosum
KEGG pathway tve03060
Organism: Trichophyton verrucosum (Eukaryotes > Fungi > Ascomycetes > Eurotiomycetes)
Projected from a reference pathway through KEGG orthologs, so not all of it need apply to this organism.
Class: Genetic Information Processing > Folding, sorting and degradation

[Genes]
* TRV_05259: mitochondrial export translocase Oxa1, putative [K03217]
* TRV_06769: hypothetical protein [K03106; EC 3.6.5.4]
* TRV_03333: hypothetical protein [K10956]
* TRV_03812: hypothetical protein [K09481]
* TRV_06562: hypothetical protein [K12275]
* TRV_02641: hypothetical protein [K09540]
* TRV_02305: hypothetical protein [K09490; EC 5.6.1.10]
* TRV_07328: hypothetical protein [K03104]
* TRV_06448: signal recognition particle protein, putative [K03108]
* TRV_03151: signal recognition particle protein, putative [K03107]
* TRV_07957: hypothetical protein [K03105]
* TRV_06976: hypothetical protein [K13431]
* TRV_01034: SRP receptor beta subunit (Srp102), putative [K12272]
* TRV_05875: hypothetical protein [K01551; EC 7.3.2.7, 7.3.-.-]
* TRV_05406: hypothetical protein [K23387]
* TRV_07908: hypothetical protein [K23388]
* TRV_01601: hypothetical protein [K16365]
* TRV_03627: retrograde vesicle-mediated transport protein Get1, putative [K22384]
* TRV_05076: hypothetical protein [K22386]
* TRV_07112: DUF788 domain protein [K27164]
* TRV_07493: hypothetical protein [K27165]
* TRV_02351: hypothetical protein [K13280; EC 3.4.21.89]
* TRV_02878: mitochondrial inner membrane protease subunit 1, putative [K09647; EC 3.4.21.-]
* TRV_05147: mitochondrial inner membrane protease subunit Imp2, putative [K09648; EC 3.4.21.-]
